Pathway: Vitamin B6 metabolism - Congregibacter brevis
KEGG pathway cbrv00750
Organism: Congregibacter brevis (Prokaryotes > Bacteria > other Gammaproteobacteria > Congregibacter)
The steps and any description are KEGG's general ones. This genome's genes are matched to them by orthology.
Only part of this genome's gene assignments is listed here.
Class: Metabolism > Metabolism of cofactors and vitamins

Pyridoxal phosphate biosynthesis, erythrose-4P => pyridoxal-P (module M00124, complete in this genome)
(1) D-Erythrose 4-phosphate <=> 4-Phospho-D-erythronate. Reaction R01825.
(2) 4-Phospho-D-erythronate <=> 2-Oxo-3-hydroxy-4-phosphobutanoate. Reaction R04210.
(3) 2-Oxo-3-hydroxy-4-phosphobutanoate <=> O-Phospho-4-hydroxy-L-threonine. O-Phospho-4-hydroxy-L-threonine + 2-Oxoglutarate <=> 2-Oxo-3-hydroxy-4-phosphobutanoate + L-Glutamate (R05085, EC 2.6.1.52). Catalysed by phosphoserine aminotransferase: serC (R0137_07750).
(4) O-Phospho-4-hydroxy-L-threonine => 2-Amino-3-oxo-4-phosphonooxybutyrate. O-Phospho-4-hydroxy-L-threonine + NAD+ <=> 2-Amino-3-oxo-4-phosphonooxybutyrate + NADH + H+ (R05681, EC 1.1.1.262). Catalysed by 4-hydroxythreonine-4-phosphate dehydrogenase: pdxA (R0137_17015).
(5) 2-Amino-3-oxo-4-phosphonooxybutyrate => 3-Amino-2-oxopropyl phosphate. 2-Amino-3-oxo-4-phosphonooxybutyrate <=> 3-Amino-2-oxopropyl phosphate + CO2 (R07406, EC 1.1.1.262). Catalysed by 4-hydroxythreonine-4-phosphate dehydrogenase: pdxA.
(6) 3-Amino-2-oxopropyl phosphate => Pyridoxine phosphate. Reaction R05838.
(7) Pyridoxine phosphate => Pyridoxal phosphate. Pyridoxine phosphate + Oxygen <=> Hydrogen peroxide + Pyridoxal phosphate (R00278, EC 1.4.3.5). Catalysed by pyridoxamine 5'-phosphate oxidase: pdxH (R0137_16620).

Further reactions
* O-Phospho-4-hydroxy-L-threonine => 4-Hydroxy-L-threonine. O-Phospho-4-hydroxy-L-threonine + H2O <=> 4-Hydroxy-L-threonine + Orthophosphate (R05086, EC 4.2.3.1). Catalysed by threonine synthase: thrC (R0137_13515).
* Pyridoxine <=> Pyridoxal. Pyridoxine + Oxygen <=> Pyridoxal + Hydrogen peroxide (R01711, EC 1.4.3.5). Catalysed by pyridoxamine 5'-phosphate oxidase: pdxH.
* Pyridoxamine phosphate => Pyridoxal phosphate. Pyridoxamine phosphate + H2O + Oxygen <=> Pyridoxal phosphate + Ammonia + Hydrogen peroxide (R00277, EC 1.4.3.5). Catalysed by pyridoxamine 5'-phosphate oxidase: pdxH.
* Pyridoxamine <=> Pyridoxal. Pyridoxamine + H2O + Oxygen <=> Pyridoxal + Ammonia + Hydrogen peroxide (R01710, EC 1.4.3.5). Catalysed by pyridoxamine 5'-phosphate oxidase: pdxH.

Modules complete in this genome
* Pyridoxal phosphate biosynthesis, erythrose-4P => pyridoxal-P (M00124)
